Gluconeogenesis in Candidatus Rickettsiella viridis Ap-RA04

Genome GCF_003966755.1 (Gammaproteobacteria); 2 of 6 orthologous groups present.

- PckA, Phosphoenolpyruvate carboxykinase, ATP-dependent (COG1866; EC 4.1.1.49): DMP02_RS00595 (WP_126322187.1, 523 aa)
  oxaloacetate + ATP = phosphoenolpyruvate + ADP + CO2
- SuhB, Archaeal fructose-1,6-bisphosphatase (COG0483; EC 3.1.3.11): DMP02_RS06140 (WP_126323269.1, 267 aa)
  beta-D-fructose 1,6-bisphosphate + H2O = beta-D-fructose 6-phosphate + phosphate
Not found in this genome: PpsA (COG0574), PckG (COG1274), Fbp (COG0158), FbpC (COG3855)
